Purine biosynthesis in Pragia fontium 24613

Genome GCF_001026985.1 (Gammaproteobacteria); 16 of 20 orthologous groups present.

- PurF, Glutamine phosphoribosylpyrophosphate amidotransferase (COG0034; EC 2.4.2.14): QQ39_RS12215 (WP_047781484.1, 505 aa)
  5-phospho-beta-D-ribosylamine + L-glutamate + diphosphate = 5-phospho-alpha-D-ribose 1-diphosphate + L-glutamine + H2O
- PurD, Phosphoribosylamine-glycine ligase (COG0151; EC 6.3.4.13): QQ39_RS15840 (WP_047782074.1, 429 aa)
  5-phospho-beta-D-ribosylamine + glycine + ATP = N(1)-(5-phospho-beta-D-ribosyl)glycinamide + ADP + phosphate + H(+)
- PurN, Folate-dependent phosphoribosylglycinamide formyltransferase (COG0299; EC 2.1.2.2): QQ39_RS13355 (WP_047781662.1, 212 aa)
  N(1)-(5-phospho-beta-D-ribosyl)glycinamide + (6R)-10-formyltetrahydrofolate = N(2)-formyl-N(1)-(5-phospho-beta-D-ribosyl)glycinamide + (6S)-5,6,7,8-tetrahydrofolate + H(+)
- PurU, Formyltetrahydrofolate hydrolase (COG0788; EC 3.5.1.10): QQ39_RS11200 (WP_047781315.1, 277 aa)
  (6R)-10-formyltetrahydrofolate + H2O = (6S)-5,6,7,8-tetrahydrofolate + formate + H(+)
- PurL1, Phosphoribosylformylglycinamidine (FGAM) synthase, synthetase domain (COG0046; EC 6.3.5.3): QQ39_RS13760 (WP_047781733.1, 1296 aa)
  N(2)-formyl-N(1)-(5-phospho-beta-D-ribosyl)glycinamide + L-glutamine + ATP + H2O = 2-formamido-N(1)-(5-O-phospho-beta-D-ribosyl)acetamidine + L-glutamate + ADP + phosphate + H(+)
- PurL2, Phosphoribosylformylglycinamidine (FGAM) synthase, glutamine amidotransferase domain (COG0047; EC 6.3.5.3): QQ39_RS13760 (WP_047781733.1, 1296 aa)
  N(2)-formyl-N(1)-(5-phospho-beta-D-ribosyl)glycinamide + L-glutamine + ATP + H2O = 2-formamido-N(1)-(5-O-phospho-beta-D-ribosyl)acetamidine + L-glutamate + ADP + phosphate + H(+)
- PurM, Phosphoribosylaminoimidazole (AIR) synthetase (COG0150; EC 6.3.3.1): QQ39_RS13350 (WP_047781661.1, 345 aa)
  2-formamido-N(1)-(5-O-phospho-beta-D-ribosyl)acetamidine + ATP = 5-amino-1-(5-phospho-beta-D-ribosyl)imidazole + ADP + phosphate + H(+)
- PurK, Phosphoribosylaminoimidazole carboxylase (NCAIR synthetase) (COG0026; EC 6.3.4.18): QQ39_RS06325 (WP_047780487.1, 355 aa)
  5-amino-1-(5-phospho-beta-D-ribosyl)imidazole + hydrogencarbonate + ATP = 5-carboxyamino-1-(5-phospho-D-ribosyl)imidazole + ADP + phosphate + 2 H(+)
- PurE, Phosphoribosylcarboxyaminoimidazole (NCAIR) mutase (COG0041; EC 5.4.99.18): QQ39_RS06330 (WP_047780488.1, 169 aa)
  5-carboxyamino-1-(5-phospho-D-ribosyl)imidazole + H(+) = 5-amino-1-(5-phospho-D-ribosyl)imidazole-4-carboxylate
- PurC, Phosphoribosylaminoimidazole-succinocarboxamide (SAICAR) synthase (COG0152; EC 6.3.2.6): QQ39_RS13290 (WP_047781650.1, 237 aa)
  5-amino-1-(5-phospho-D-ribosyl)imidazole-4-carboxylate + L-aspartate + ATP = (2S)-2-[5-amino-1-(5-phospho-beta-D-ribosyl)imidazole-4-carboxamido]succinate + ADP + phosphate + 2 H(+)
- PurB, Adenylosuccinate lyase (COG0015; EC 4.3.2.2): QQ39_RS07920 (WP_047780756.1, 456 aa)
  (1) N(6)-(1,2-dicarboxyethyl)-AMP = fumarate + AMP. (2) (2S)-2-[5-amino-1-(5-phospho-beta-D-ribosyl)imidazole-4-carboxamido]succinate = 5-amino-1-(5-phospho-beta-D-ribosyl)imidazole-4-carboxamide + fumarate
- PurH, Phosphoribosylaminoimidazolecarboxamide formyltransferase (AICAR transformylase) (COG0138; EC 2.1.2.3): QQ39_RS15835 (WP_047782073.1, 529 aa)
  (6R)-10-formyltetrahydrofolate + 5-amino-1-(5-phospho-beta-D-ribosyl)imidazole-4-carboxamide = 5-formamido-1-(5-phospho-D-ribosyl)imidazole-4-carboxamide + (6S)-5,6,7,8-tetrahydrofolate
- PurA, Adenylosuccinate synthase (COG0104; EC 6.3.4.4): QQ39_RS02160 (WP_047779774.1, 432 aa)
  IMP + L-aspartate + GTP = N(6)-(1,2-dicarboxyethyl)-AMP + GDP + phosphate + 2 H(+)
- GuaB, IMP dehydrogenase/GMP reductase (COG0516; EC 1.1.1.205): QQ39_RS04560 (WP_047780181.1, 347 aa), QQ39_RS13560 (WP_047781698.1, 489 aa)
  IMP + NAD(+) + H2O = XMP + NADH + H(+)
- GuaA1, GMP synthase, glutamine amidotransferase domain (COG0518; EC 6.3.5.2): QQ39_RS13555 (WP_047781697.1, 525 aa)
  XMP + L-glutamine + ATP + H2O = GMP + L-glutamate + AMP + diphosphate + 2 H(+)
- GuaA2, GMP synthase, PP-ATPase domain/subunit (COG0519; EC 6.3.5.2): QQ39_RS13555 (WP_047781697.1, 525 aa)
  XMP + L-glutamine + ATP + H2O = GMP + L-glutamate + AMP + diphosphate + 2 H(+)
Not found in this genome: PurT (COG0027), PurS (COG1828), PurP (COG1759), PurO (COG3363)
